XMP biosynthesis via salvage pathway in Sedimentitalea nanhaiensis

Class: Purine metabolism. Proteins placed by automatic annotation (unreviewed entries).

Sub-pathway: XMP from xanthine
Step 1 of 1: xanthine phosphoribosyltransferase (EC 2.4.2.22); hypoxanthine phosphoribosyltransferase (EC 2.4.2.8). Genes: gpt (SAMN05216236_10932, A0A1I7B9N6)
  XMP + diphosphate = xanthine + 5-phospho-alpha-D-ribose 1-diphosphate [RHEA:10800]
  GMP + diphosphate = guanine + 5-phospho-alpha-D-ribose 1-diphosphate [RHEA:25424]
  IMP + diphosphate = hypoxanthine + 5-phospho-alpha-D-ribose 1-diphosphate [RHEA:17973]
